(R)-pantothenate biosynthesis in Ideonella livida

Class: Cofactor biosynthesis. Proteins placed by automatic annotation (unreviewed entries).

Sub-pathway: (R)-pantoate from 3-methyl-2-oxobutanoate
Step 1 of 2: 3-methyl-2-oxobutanoate hydroxymethyltransferase (EC 2.1.2.11). Genes: panB (G3A44_10380, A0A7C9PHT6)
  (6R)-5,10-methylene-5,6,7,8-tetrahydrofolate + 3-methyl-2-oxobutanoate + H2O = 2-dehydropantoate + (6S)-5,6,7,8-tetrahydrofolate [RHEA:11824]
Step 2 of 2: 2-dehydropantoate 2-reductase (EC 1.1.1.169). Genes: G3A44_19975 (A0A7C9PKM2), G3A44_21005 (A0A7C9PKU7), G3A44_08475 (A0A7C9TJR0), G3A44_14925 (A0A7C9TK03)
  (R)-pantoate + NADP(+) = 2-dehydropantoate + NADPH + H(+) [RHEA:16233]

Sub-pathway: beta-alanine from L-aspartate
Step 1 of 1: aspartate 1-decarboxylase (EC 4.1.1.11). Genes: panD (G3A44_10365, A0A7C9PH31)
  L-aspartate + H(+) = beta-alanine + CO2 [RHEA:19497]

Sub-pathway: (R)-pantothenate from (R)-pantoate and beta-alanine
Step 1 of 1: pantoate--beta-alanine ligase (AMP-forming) (EC 6.3.2.1). Genes: panC (G3A44_10375, A0A7C9PHX8)
  (R)-pantoate + beta-alanine + ATP = (R)-pantothenate + AMP + diphosphate + H(+) [RHEA:10912]
